Organism: Eucalyptus grandis. PlantSEED functional roles with their genes and reactions; genes were assigned by protein similarity to curated Arabidopsis enzymes.

Histidinol-phosphate aminotransferase (EC 2.6.1.9)
  genes: Eucgr.L00028.1, Eucgr.G01597.1
  2-Oxoglutarate + L-histidinol-phosphate <=> L-Glutamate + imidazole acetol-phosphate
  2-Oxoglutarate + L-Tyrosine <=> L-Glutamate + p-hydroxyphenylpyruvate
ATP phosphoribosyltransferase (EC 2.4.2.17)
  genes: Eucgr.G00352.1, Eucgr.G00351.1, Eucgr.G00353.1
  ATP + H+ + PRPP => PPi + Phosphoribosyl-ATP
Phosphoribosyl-ATP pyrophosphatase (EC 3.6.1.31)
  genes: Eucgr.F01985.1
  H2O + Phosphoribosyl-ATP => PPi + 2 H+ + Phosphoribosyl-AMP
Phosphoribosyl-AMP cyclohydrolase (EC 3.5.4.19)
  genes: Eucgr.F01985.1
  H2O + Phosphoribosyl-AMP <=> phosphoribosylformiminoaicar-phosphate
Phosphoribosylformimino-5-aminoimidazole carboxamide ribotide isomerase (EC 5.3.1.16)
  genes: Eucgr.A02663.1
  phosphoribosylformiminoaicar-phosphate <=> phosphoribulosylformimino-AICAR-phosphate
Imidazole glycerol phosphate synthase amidotransferase subunit (EC 2.4.2.-)
  genes: Eucgr.F00742.1
  L-Glutamine + phosphoribulosylformimino-AICAR-phosphate => L-Glutamate + D-erythro-imidazol-glycerol-phosphate + AICAR
Imidazole glycerol phosphate synthase cyclase subunit (EC 4.1.3.-)
  genes: Eucgr.F00742.1
  L-Glutamine + phosphoribulosylformimino-AICAR-phosphate => L-Glutamate + D-erythro-imidazol-glycerol-phosphate + AICAR
Imidazoleglycerol-phosphate dehydratase (EC 4.2.1.19)
  genes: Eucgr.H03482.1
  D-erythro-imidazol-glycerol-phosphate => H2O + imidazole acetol-phosphate
Adenylosuccinate synthetase (EC 6.3.4.4)
  genes: Eucgr.D01341.1, Eucgr.A02394.1
  GTP + L-Aspartate + IMP <=> Phosphate + GDP + 2 H+ + Adenylosuccinate
Histidinol-phosphatase [alternative form] (EC 3.1.3.15)
  genes: Eucgr.G01697.1
  H2O + H+ + L-histidinol-phosphate => Phosphate + L-Histidinol
Histidinol dehydrogenase (EC 1.1.1.23)
  genes: Eucgr.D00111.1
  H2O + NAD + L-Histidinal => NADH + 3 H+ + L-Histidine
  NAD + L-Histidinol <=> NADH + 3 H+ + L-Histidinal

PlantSEED subsystem: Histidine Biosynthesis.
Class: Amino acids; Energy
MetaCyc pathways covered: L-histidine biosynthesis